EMBL GEMs Rathayibacter toxicus WAC3373: Amino acids and related molecules
Organism: Rathayibacter toxicus WAC3373
4 reactions and 3 genes.
The model file names no subsystems; reactions are grouped by the subsystem or pathway that their identifiers have in BiGG, VMH, KEGG or MetaCyc, so a group may be only a fragment of its pathway.

- N2-Acetyl-L-ornithine + H2O => Acetate + L Ornithine in the cytosol. Acetylornithine deacetylase (EC 3.5.1.14, 3.5.1.16), encoded by AYW78_RS05180.
- Carbamoyl phosphate + L Ornithine <=> L-Citrulline + H+ + Phosphate in the cytosol. Ornithine carbamoyltransferase (EC 2.1.3.3), encoded by AYW78_RS08925.
- Reduced thioredoxin + L Methionine S oxide => H2O + L-Methionine + Oxidized thioredoxin in the cytosol. L methionine S oxide reductase  trdrd (EC 1.8.4.13, 1.8.4.14), encoded by msrA.
- Hydrogen peroxide + L-Methionine => H2O + L Methionine S oxide in the cytosol. L methionine S oxide reductase  H2O2, encoded by msrA.